# Coenzyme metabolism > tetrahydrofolate metabolism > pterin biosynthesis > Nudix-type hydrolase

Organism: Solanum lycopersicum
Source: MapMan bin assignment (MapMan store resource 539)

Genes assigned to this bin (3):
- LOC101246816 (nudix hydrolase 1)
- LOC101265208 (uncharacterized LOC101265208)
- Solyc03g150121

Identifier: 7.5.2.2
Parent bin: Coenzyme metabolism > tetrahydrofolate metabolism > pterin biosynthesis
